A KEGG organism pathway
Organism: Sinomonas cyclohexanicum (Prokaryotes > Bacteria > Actinomycetota > Sinomonas)
The steps and any description are KEGG's general ones. This genome's genes are matched to them by orthology.

Genes:
rpoA (SCMU_29690): DNA-directed RNA polymerase subunit alpha [K03040; EC 2.7.7.6]
rpoB (SCMU_30140): DNA-directed RNA polymerase subunit beta [K03043; EC 2.7.7.6]
rpoC (SCMU_30130): DNA-directed RNA polymerase subunit beta' [K03046; EC 2.7.7.6]
rpoZ (SCMU_21660): DNA-directed RNA polymerase subunit omega [K03060; EC 2.7.7.6]

The pathway described above: RNA polymerase - Sinomonas cyclohexanicum
KEGG pathway ccyc03020
Class: Genetic Information Processing > Transcription
